MapMan bin: External stimuli response > salinity > gibberellin-abscisic acid signalling pathways crosstalk > transcription factor (DELLA)
Species: Phyllostachys edulis
Database: MapMan bin assignment (PLAZA 5.0)
Identifier: 26.6.2.1
Parent bin: External stimuli response > salinity > gibberellin-abscisic acid signalling pathways crosstalk

Genes assigned to this bin (4):
PH02Gene09945 PH02Gene13923 PH02Gene48896 PH02Gene42793
